Phospholipid biosynthesis in Lachnoclostridium phytofermentans ISDg

Genome GCF_000018685.1 (Clostridia); 6 of 8 orthologous groups present.

- PlsC, 1-acyl-sn-glycerol-3-phosphate acyltransferase (COG0204; EC 2.3.1.51): CPHY_RS01275 (WP_012198263.1, 237 aa), CPHY_RS10040 (WP_012199963.1, 235 aa), CPHY_RS19605 (WP_012201782.1, 243 aa)
  a 1-acyl-sn-glycero-3-phosphate + an acyl-CoA = a 1,2-diacyl-sn-glycero-3-phosphate + CoA
- CdsA, CDP-diglyceride synthetase (COG0575; EC 2.7.7.41): CPHY_RS13540 (WP_012200636.1, 269 aa)
  a 1,2-diacyl-sn-glycero-3-phosphate + CTP + H(+) = a CDP-1,2-diacyl-sn-glycerol + diphosphate
- Cls, Phosphatidylserine/phosphatidylglycerophosphate/cardiolipin synthase (COG1502; EC 2.7.8.8): CPHY_RS06965 (WP_012199361.1, 519 aa), CPHY_RS12685 (WP_012200471.1, 517 aa), CPHY_RS17730 (WP_012201418.1, 486 aa)
  a CDP-1,2-diacyl-sn-glycerol + L-serine = a 1,2-diacyl-sn-glycero-3-phospho-L-serine + CMP + H(+)
- Psd, Phosphatidylserine decarboxylase (COG0688; EC 4.1.1.65): CPHY_RS10145 (WP_012199983.1, 288 aa)
  a 1,2-diacyl-sn-glycero-3-phospho-L-serine + H(+) = a 1,2-diacyl-sn-glycero-3-phosphoethanolamine + CO2
- PgsA, Phosphatidylglycerophosphate synthase (COG0558; EC 2.7.8.5): CPHY_RS08360 (WP_012199636.1, 185 aa), CPHY_RS09645 (WP_041703451.1, 181 aa), CPHY_RS12670 (WP_012200468.1, 180 aa)
  a CDP-1,2-diacyl-sn-glycerol + sn-glycerol 3-phosphate = a 1,2-diacyl-sn-glycero-3-phospho-(1'-sn-glycero-3'-phosphate) + CMP + H(+)
- PgpB, Membrane-associated phospholipid phosphatase (COG0671; EC 3.1.3.27): CPHY_RS17540 (WP_012201389.1, 168 aa), CPHY_RS19090 (WP_041703791.1, 295 aa), CPHY_RS20565 (WP_012198708.1, 208 aa)
  a 1,2-diacyl-sn-glycero-3-phospho-(1'-sn-glycero-3'-phosphate) + H2O = a 1,2-diacyl-sn-glycero-3-phospho-(1'-sn-glycerol) + phosphate
Not found in this genome: PlsB (COG2937), PgpA (COG1267)
